A KEGG organism pathway
Organism: Tsukamurella pulmonis (Prokaryotes > Bacteria > Actinomycetota > Tsukamurella)
Genes are placed on KEGG's reference pathway by orthology. The organism may not use every step.

## Genes
TPB0596_r00010: 16S ribosomal RNA [K01977]
TPB0596_r00060: 16S ribosomal RNA [K01977]
TPB0596_r00020: 23S ribosomal RNA [K01980]
TPB0596_r00050: 23S ribosomal RNA [K01980]
TPB0596_r00030: 5S ribosomal RNA [K01985]
TPB0596_r00040: 5S ribosomal RNA [K01985]
rpsA (TPB0596_21390): 30S ribosomal protein S1 [K02945]
rpsB (TPB0596_29300): 30S ribosomal protein S2 [K02967]
rpsC (TPB0596_37430): 30S ribosomal protein S3 [K02982]
rpsD (TPB0596_37040): 30S ribosomal protein S4 [K02986]
rpsE (TPB0596_37180): 30S ribosomal protein S5 [K02988]
rpsF (TPB0596_45570): 30S ribosomal protein S6 [K02990]
rpsG (TPB0596_37700): 30S ribosomal protein S7 [K02992]
rpsH (TPB0596_37210): 30S ribosomal protein S8 [K02994]
rpsI (TPB0596_10800): 30S ribosomal protein S9 [K02996]
rpsJ (TPB0596_37500): 30S ribosomal protein S10 [K02946]
rpsK (TPB0596_37050): 30S ribosomal protein S11 [K02948]
rpsL (TPB0596_37710): 30S ribosomal protein S12 [K02950]
rpsM (TPB0596_37060): 30S ribosomal protein S13 [K02952]
rpsN (TPB0596_09490): 30S ribosomal protein S14 [K02954]
rpsZ (TPB0596_37280): 30S ribosomal protein S14 type Z [K02954]
rpsO (TPB0596_28560): 30S ribosomal protein S15 [K02956]
TPB0596_29750: hypothetical protein [K02959]
TPB0596_37400: hypothetical protein [K02961]
TPB0596_09480: hypothetical protein [K02963]
rpsR (TPB0596_45550): 30S ribosomal protein S18 [K02963]
rpsS (TPB0596_37450): 30S ribosomal protein S19 [K02965]
rpsT (TPB0596_16680): 30S ribosomal protein S20 [K02968]
rplA (TPB0596_07490): 50S ribosomal protein L1 [K02863]
rplB (TPB0596_37460): 50S ribosomal protein L2 [K02886]
rplC (TPB0596_37490): 50S ribosomal protein L3 [K02906]
rplD (TPB0596_37480): 50S ribosomal protein L4 [K02926]
rplE (TPB0596_37290): 50S ribosomal protein L5 [K02931]
rplF (TPB0596_37200): 50S ribosomal protein L6 [K02933]
rplI (TPB0596_45540): 50S ribosomal protein L9 [K02939]
rplJ (TPB0596_07550): 50S ribosomal protein L10 [K02864]
rplK (TPB0596_07480): 50S ribosomal protein L11 [K02867]
rplL (TPB0596_07560): 50S ribosomal protein L7/L12 [K02935]
rplM (TPB0596_10790): 50S ribosomal protein L13 [K02871]
rplN (TPB0596_37310): 50S ribosomal protein L14 [K02874]
rplO (TPB0596_37160): 50S ribosomal protein L15 [K02876]
rplP (TPB0596_37420): 50S ribosomal protein L16 [K02878]
rplQ (TPB0596_37020): 50S ribosomal protein L17 [K02879]
rplR (TPB0596_37190): 50S ribosomal protein L18 [K02881]
rplS (TPB0596_29630): 50S ribosomal protein L19 [K02884]
rplT (TPB0596_21680): 50S ribosomal protein L20 [K02887]
rplU (TPB0596_30700): 50S ribosomal protein L21 [K02888]
rplV (TPB0596_37440): 50S ribosomal protein L22 [K02890]
rplW (TPB0596_37470): 50S ribosomal protein L23 [K02892]
rplX (TPB0596_37300): 50S ribosomal protein L24 [K02895]
rplY (TPB0596_36640): 50S ribosomal protein L25 [K02897]
rpmA (TPB0596_30690): 50S ribosomal protein L27 [K02899]
rpmB_1 (TPB0596_09510): 50S ribosomal protein L28 [K02902]
rpmB_2 (TPB0596_16420): 50S ribosomal protein L28 [K02902]
rpmC (TPB0596_37410): 50S ribosomal protein L29 [K02904]
rpmD (TPB0596_37170): 50S ribosomal protein L30 [K02907]
rpmE_1 (TPB0596_09530): 50S ribosomal protein L31 type B [K02909]
rpmE_2 (TPB0596_33630): 50S ribosomal protein L31 [K02909]
rpmF (TPB0596_09540): 50S ribosomal protein L32 [K02911]
rpmG1 (TPB0596_09500): 50S ribosomal protein L33 1 [K02913]
rpmH (TPB0596_46670): 50S ribosomal protein L34 [K02914]
rpmI (TPB0596_21670): 50S ribosomal protein L35 [K02916]

This pathway is Ribosome - Tsukamurella pulmonis.
KEGG pathway tpul03010
Class: Genetic Information Processing > Translation
